Pyridoxine 5'-phosphate biosynthesis in Nitrosomonas cryotolerans ATCC 49181

Class: Cofactor biosynthesis. Proteins placed by automatic annotation (unreviewed entries).

Sub-pathway: pyridoxine 5'-phosphate from D-erythrose 4-phosphate
Step 3 of 5: phosphoserine transaminase (EC 2.6.1.52). Genes: serC (SAMN02743940_1201, A0A1N6HIB6)
  O-phospho-L-serine + 2-oxoglutarate = 3-phosphooxypyruvate + L-glutamate [RHEA:14329]
  4-(phosphooxy)-L-threonine + 2-oxoglutarate = (R)-3-hydroxy-2-oxo-4-phosphooxybutanoate + L-glutamate [RHEA:16573]
Step 4 of 5: 4-hydroxythreonine-4-phosphate dehydrogenase (EC 1.1.1.262). Genes: pdxA (SAMN02743940_2313, A0A1N6J4K5)
  4-(phosphooxy)-L-threonine + NAD(+) = 3-amino-2-oxopropyl phosphate + CO2 + NADH [RHEA:32275]
Step 5 of 5: pyridoxine 5'-phosphate synthase (EC 2.6.99.2). Genes: pdxJ (SAMN02743940_1909, A0A1N6ILS7)
  3-amino-2-oxopropyl phosphate + 1-deoxy-D-xylulose 5-phosphate = pyridoxine 5'-phosphate + phosphate + 2 H2O + H(+) [RHEA:15265]
